Organism: Rattus norvegicus (translated from human by orthology)
Evidence: text mining, prediction, high-throughput screens or automatic expansion of pathway diagrams; not curated as such by hand

Text-mined or predicted regulation:
Transcription factors without a cited paper, each regulates transcription of [this gene product]: A0A8I5ZMQ8 [ENCODE-distal, ENCODE-proximal, PAZAR, DoRothEA confidence D]; A6JIQ4, Batf, Bcl11a, Cebpb, E2f6, Ebf1, Ep300, Mef2a, Mef2c, Nfkb1, Pax5, Rad21, Six5, Smarcc1, Smc3, Sp1, Spi1, Tbp, Tcf12, Tfap2a, Tfap2c, Wrnip1, Yy1 [ENCODE-distal]; Foxa1, Gata2 [PAZAR, DoRothEA confidence D]

Target: Tlr6
Identifier: G3V695